Organism: Sorghum bicolor

Inferred computationally, by protein orthology, from the curated rice pathway; names of forms and residue numbers follow that pathway's proteins.

Steps (the source gives no order):

Reaction 1: Conversion of L-Cys to L-Ala
Inputs: a protein L-cysteine + L-Cys
Outputs: L-Ala + a protein-S-sulfanylcysteine
Takes place in: mitochondrial matrix
Catalysed by: LOC110432933, cysteine desulfurase activity (EC 2.8.1.7)
Where:
  L-Cys = L-cysteine zwitterion
  L-Ala = L-alanine zwitterion

Reaction 2: protein L-cysteine+ free L-cysteine->protein-S-sulfanylcysteine+L-alanine plastidic
Inputs: a protein L-cysteine + L-Cys
Outputs: a protein-S-sulfanylcysteine + L-Ala
Takes place in: plastid stroma
Catalysed by: Homologues of Cysteine desulfurase (LOC_OS12G18900.1), cysteine desulfurase activity (EC 2.8.1.7)
Where:
  Homologues of Cysteine desulfurase (LOC_OS12G18900.1) = any of LOC110435565, SORBI_3004G132600

Members (3): LOC110432933, LOC110435565, SORBI_3004G132600

These steps make up the pathway: Alanine biosynthesis III
Plant Reactome R-SBI-1119319; GO: alanine biosynthetic process (GO:0006523)

Parent pathway: Amino acid biosynthesis